Reactions with no subsystem in Psychroflexus gondwanensis ACAM 44
Subsystem of EMBL GEMs Psychroflexus gondwanensis ACAM 44, a genome-scale metabolic model of Psychroflexus gondwanensis ACAM 44. It holds 17 reactions and 12 genes.

1. CYSS2, EC 2.5.1.47
   O-Acetyl-L-serine + Thiosulfate -> Acetate + S-Sulfo-L-cysteine  (cytosol)
   Genes: WP_003438964.1

2. Cysteine transaminase irreversible (CYSTAi), EC 2.6.1.3
   L-Glutamate + Mercaptopyruvate -> 2-Oxoglutarate + L-Cysteine  (cytosol)

3. Biomass reaction (Growth)
   0.000215957 10-Formyltetrahydrofolate + 0.497466 L-Alanine + 0.000215957 S-Adenosyl-L-methionine + 0.286451 L-Arginine + 0.233442 L-Asparagine + 0.233442 L-Aspartate + 52.4155 ATP + 0.00504062 Calcium + 0.00504062 Chloride + 0.000557809 Coenzyme A + 9.68419e-05 Co2+ + 0.129292 CTP + 0.000686609 Cu2+ + 0.0886878 L-Cysteine + 0.0253397 DATP + 0.0261638 DCTP + 0.0261638 DGTP + 0.0253397 DTTP + 0.000215957 Flavin adenine dinucleotide oxidized + 0.00650293 Fe2+ + 0.00756142 Fe3+ + 0.254849 L-Glutamine + 0.254849 L-Glutamate + 0.59329 Glycine + 0.208303 GTP + 47.0666 H2O + 0.0917461 L-Histidine + 0.281354 L-Isoleucine + 0.189029 Potassium + 0.436303 L-Leucine + 0.332324 L-Lysine + 0.148832 L-Methionine + 0.00840103 Magnesium + 0.000215957 5,10-Methylenetetrahydrofolate + 0.000669178 Mn2+ + 9.68419e-05 Menaquinol 8 + 0.00177318 Nicotinamide adenine dinucleotide + 0.000432883 Nicotinamide adenine dinucleotide phosphate + 0.179414 L-Phenylalanine + 0.214074 L-Proline + 0.000215957 Pyridoxal 5'-phosphate + 0.000215957 Riboflavin + 0.208977 L-Serine + 0.004201 Sulfate + 0.000215957 5,6,7,8-Tetrahydrofolate + 0.000215957 Thiamine diphosphate + 0.245675 L-Threonine + 0.0550478 L-Tryptophan + 0.133541 L-Tyrosine + 0.0968419 Undecaprenyl-diphospho-N-acetylmuramoyl-(N-acetylglucosamine)-L-ala-D-glu-meso-2,6-diaminopimeloyl-D-ala-D-ala + 0.139553 UTP + 0.409798 L-Valine + 0.000330231 Zinc -> 52.2462 ADP + 52.2462 H+ + 52.242 Phosphate + 0.749462 Diphosphate  (cytosol)

4. 3 hydroxyacyl CoA dehydratase  3 hydroxydodecanoyl CoA (ECOAH5_2)
   (S)-3-Hydroxydodecanoyl-CoA <-> H2O + Trans Dodec 2 enoyl CoA  (cytosol)

5. Glutathione peroxidase (GTHPe_1)
   Oxidized glutathione + 2 H2O <-> 2 Reduced glutathione + Hydrogen peroxide  (extracellular space)
   Genes: WP_003441099.1

6. 3 hydroxyacyl CoA dehydrogenase  acetoacetyl CoA (HACD1_2)
   Acetoacetyl-CoA + H+ + Nicotinamide adenine dinucleotide - reduced <-> Nicotinamide adenine dinucleotide + S 3 Hydroxybutyryl CoA  (cytosol)
   Genes: WP_003437334.1 or WP_003438378.1

7. 3 hydroxyacyl CoA dehydratase  3 hydroxybutanoyl CoA (ECOAH1_2)
   S 3 Hydroxybutyryl CoA <-> Crotonoyl-CoA + H2O  (cytosol)

8. Hydroxymethylglutaryl CoA synthase (ir) (HMGCOASi), EC 2.3.3.10
   Acetoacetyl-CoA + Acetyl-CoA + H2O -> Coenzyme A + H+ + Hydroxymethylglutaryl CoA  (cytosol)

9. Hydroxymethylglutaryl CoA reductase (ir) (HMGCOARi), EC 1.1.1.34
   2 H+ + 2 Nicotinamide adenine dinucleotide phosphate - reduced + Hydroxymethylglutaryl CoA -> Coenzyme A + 2 Nicotinamide adenine dinucleotide phosphate + R Mevalonate  (cytosol)
   Genes: WP_003443502.1

10. IMP cyclohydrolase (ICH), EC 3.5.4.10
   5-Formamido-1-(5-phospho-D-ribosyl)imidazole-4-carboxamide -> H2O + IMP  (cytosol)
   Genes: WP_003443591.1

11. Acetohydroxy acid isomeroreductase (KARA1i), EC 1.1.1.86
   (S)-2-Acetolactate + H+ + Nicotinamide adenine dinucleotide phosphate - reduced -> (R)-2,3-Dihydroxy-3-methylbutanoate + Nicotinamide adenine dinucleotide phosphate  (cytosol)
   Genes: WP_003435550.1

12. Nicotinate phosphoribosyltransferase (NCTPPRT)
   Nicotinate D-ribonucleotide + Diphosphate <-> H+ + Nicotinate + 5-Phospho-alpha-D-ribose 1-diphosphate  (cytosol)
   Genes: WP_003443729.1

13. Phosphoglycerate kinase (PGK_1)
   3-Phospho-D-glyceroyl phosphate + ADP <-> 3-Phospho-D-glycerate + ATP  (cytosol)
   Genes: WP_003435034.1

14. Phosphoglycerate mutase (PGM_1), EC 5.4.2.12
   3-Phospho-D-glycerate <-> D-Glycerate 2-phosphate  (cytosol)
   Genes: WP_003437471.1

15. Cystathionine g lyase (CYSTGL_1)
   H2O + L Cystathionine -> 2-Oxobutanoate + L-Cysteine + Ammonium  (cytosol)
   Genes: WP_003434775.1

16. Cystathionine b lyase (CYSTL_1)
   H2O + L Cystathionine -> L-Homocysteine + Ammonium + Pyruvate  (cytosol)
   Genes: WP_003438346.1

17. Cystathionine b synthase (CYSTS_2)
   L-Homocysteine + L-Serine -> H2O + L Cystathionine  (cytosol)